Organism: Sphaerobacter thermophilus DSM 20745, genome GCF_000024985.1 (Other_Bacteria); 6 of 9 orthologous groups of one pathway present.

- NadA, Quinolinate synthase (COG0379; EC 2.5.1.72): STHE_RS04315 (WP_012871347.1, 336 aa)
  iminosuccinate + dihydroxyacetone phosphate = quinolinate + phosphate + 2 H2O + H(+)
- NadC, Nicotinate-nucleotide pyrophosphorylase (COG0157; EC 2.4.2.19): STHE_RS11040 (WP_012872665.1, 287 aa)
  nicotinate beta-D-ribonucleotide + CO2 + diphosphate = quinolinate + 5-phospho-alpha-D-ribose 1-diphosphate + 2 H(+)
- PncB, Nicotinate phosphoribosyltransferase (COG1488; EC 6.3.4.21): STHE_RS17270 (WP_012873893.1, 393 aa)
  5-phospho-alpha-D-ribose 1-diphosphate + nicotinate + ATP + H2O = nicotinate beta-D-ribonucleotide + ADP + phosphate + diphosphate
- NadD, Nicotinate mononucleotide adenylyltransferase (COG1057; EC 2.7.7.18): STHE_RS08725 (WP_012872204.1, 205 aa)
  nicotinate beta-D-ribonucleotide + ATP + H(+) = deamido-NAD(+) + diphosphate
- NadE, NAD+ synthase (COG0171; EC 6.3.1.5): STHE_RS17320 (WP_012873903.1, 247 aa)
  deamido-NAD(+) + NH4(+) + ATP = AMP + diphosphate + NAD(+) + H(+)
- PncC, Nicotinamide mononucleotide deamidase (COG1546; EC 3.5.1.42): STHE_RS04465 (WP_012871375.1, 410 aa), STHE_RS10220 (WP_217155816.1, 169 aa)
  beta-nicotinamide D-ribonucleotide + H2O = nicotinate beta-D-ribonucleotide + NH4(+)
Not found in this genome: NadB (COG0029), NadR (COG1056), NadR3 (COG3172)

Pathway or system: NAD biosynthesis.
